Organism: Bifidobacterium parmae. Proteins placed by automatic annotation (unreviewed entries).

Member: glycerol-3-phosphate dehydrogenase [NAD(P)(+)] (EC 1.1.1.94); glycerol-3-phosphate dehydrogenase (NAD(+)) (EC 1.1.1.8). Genes: gpsA (Uis4E_0791, A0A2N5J4D6)
  sn-glycerol 3-phosphate + NAD(+) = dihydroxyacetone phosphate + NADH + H(+) [RHEA:11092]
  sn-glycerol 3-phosphate + NADP(+) = dihydroxyacetone phosphate + NADPH + H(+) [RHEA:11096]

Pathway: glycerophospholipid metabolism (membrane lipid metabolism) in Bifidobacterium parmae.
